Amino Acid Metabolism in Solibacillus silvestris DSM 12223
Subsystem of EMBL GEMs Solibacillus silvestris DSM 12223, a genome-scale metabolic model of Solibacillus silvestris DSM 12223. It holds 5 reactions and 4 genes.
The model file names no subsystems; reactions are grouped by the subsystem or pathway that their identifiers have in BiGG, VMH, KEGG or MetaCyc, so a group may be only a fragment of its pathway.

1. L-alanine dehydrogenase (ALAD_L), EC 1.4.1.1
   L-Alanine + H2O + NAD+ => H+ + NADH + Ammonium + Pyruvate  (cytosol)
   Genes: WP_014823109.1

2. Carboxyspermidine dehydrogenase (CSPMDDH), EC 1.5.1.43
   L-Aspartate 4-semialdehyde + H+ + NADPH + Putrescine => H2O + NADP+ + Carboxyspermidine  (cytosol)
   Genes: WP_008405160.1

3. Carboxynorspermidine decarboxylase (CSPMDDC), EC 4.1.1.96
   H+ + Carboxyspermidine => CO2 + Spermidine  (cytosol)
   Genes: WP_008405158.1

4. Pyridoxal-5-phosphate synthase (PLPS)
   Glyceraldehyde 3-phosphate + L-Glutamine + Alpha-D-Ribose 5-phosphate => L-Glutamate + H+ + 3 H2O + Phosphate + Pyridoxal 5'-phosphate  (cytosol)

5. Ornithine transacetylase (ORNTAC), EC 2.3.1.35
   N2-Acetyl-L-ornithine + L-Glutamate <=> N-Acetyl-L-glutamate + Ornithine  (cytosol)
   Genes: WP_008405909.1

Genes: WP_014823109.1, WP_008405158.1, WP_008405160.1, WP_008405909.1